A KEGG organism pathway
Organism: Apis mellifera (honey bee) (Eukaryotes > Animals > Insects > Hymenoptera)
The steps and any description are KEGG's general ones. This genome's genes are matched to them by orthology.

[Reactions]
- 2-Oxo-3-hydroxy-4-phosphobutanoate <=> O-Phospho-4-hydroxy-L-threonine. O-Phospho-4-hydroxy-L-threonine + 2-Oxoglutarate <=> 2-Oxo-3-hydroxy-4-phosphobutanoate + L-Glutamate (R05085, EC 2.6.1.52). Catalysed by phosphoserine aminotransferase: 412670.
- Pyridoxine phosphate => Pyridoxal phosphate. Pyridoxine phosphate + Oxygen <=> Hydrogen peroxide + Pyridoxal phosphate (R00278, EC 1.4.3.5). Catalysed by pyridoxamine 5'-phosphate oxidase: 409066, 551533.
- Pyridoxal => Pyridoxal phosphate. ATP + Pyridoxal <=> ADP + Pyridoxal phosphate (R00174, EC 2.7.1.35). Catalysed by pyridoxine kinase: 552663.
- Pyridoxal phosphate => Pyridoxal. Pyridoxal phosphate + H2O <=> Pyridoxal + Orthophosphate (R00173, EC 3.1.3.74). Catalysed by pyridoxal phosphate phosphatase PHOSPHO2: 725365.
- Pyridoxine <=> Pyridoxal. Pyridoxine + Oxygen <=> Pyridoxal + Hydrogen peroxide (R01711, EC 1.4.3.5). Catalysed by pyridoxamine 5'-phosphate oxidase: 409066, 551533.
- Pyridoxine => Pyridoxine phosphate. ATP + Pyridoxine <=> ADP + Pyridoxine phosphate (R01909, EC 2.7.1.35). Catalysed by pyridoxine kinase: 552663.
- Pyridoxine phosphate => Pyridoxine. Pyridoxine + Orthophosphate <=> Pyridoxine phosphate + H2O (R01911, EC 3.1.3.74). Catalysed by pyridoxal phosphate phosphatase PHOSPHO2: 725365.
- Pyridoxamine phosphate => Pyridoxal phosphate. Pyridoxamine phosphate + H2O + Oxygen <=> Pyridoxal phosphate + Ammonia + Hydrogen peroxide (R00277, EC 1.4.3.5). Catalysed by pyridoxamine 5'-phosphate oxidase: 409066, 551533.
- Pyridoxamine <=> Pyridoxal. Pyridoxamine + H2O + Oxygen <=> Pyridoxal + Ammonia + Hydrogen peroxide (R01710, EC 1.4.3.5). Catalysed by pyridoxamine 5'-phosphate oxidase: 409066, 551533.
- Pyridoxamine => Pyridoxamine phosphate. ATP + Pyridoxamine <=> ADP + Pyridoxamine phosphate (R02493, EC 2.7.1.35). Catalysed by pyridoxine kinase: 552663.
- Pyridoxamine phosphate => Pyridoxamine. Pyridoxamine + Orthophosphate <=> Pyridoxamine phosphate + H2O (R02494, EC 3.1.3.74). Catalysed by pyridoxal phosphate phosphatase PHOSPHO2: 725365.

The pathway described above: Vitamin B6 metabolism - Apis mellifera (honey bee)
KEGG pathway ame00750
Class: Metabolism > Metabolism of cofactors and vitamins
